Galactose metabolism in Enterococcus saigonensis

Class: Carbohydrate metabolism. Proteins placed by automatic annotation (unreviewed entries).

Member: galactokinase (EC 2.7.1.6). Genes: galK (EsVE80_10510, A0A679I7F8)
  alpha-D-galactose + ATP = alpha-D-galactose 1-phosphate + ADP + H(+) [RHEA:13553]
Member: UDP-glucose--hexose-1-phosphate uridylyltransferase (EC 2.7.7.12). Genes: galT (EsVE80_10530, A0A679IB34)
  alpha-D-galactose 1-phosphate + UDP-alpha-D-glucose = alpha-D-glucose 1-phosphate + UDP-alpha-D-galactose [RHEA:13989]
Member: UDP-glucose 4-epimerase (EC 5.1.3.2). Genes: galE3 (EsVE80_10520, A0A679IBP3)
  UDP-alpha-D-glucose = UDP-alpha-D-galactose [RHEA:22168]
